Pentose and glucuronate interconversions - Otolemur garnettii (small-eared galago)
KEGG pathway oga00040
Organism: Otolemur garnettii (small-eared galago) (Eukaryotes > Animals > Mammals > Primates)
Genes are placed on KEGG's reference pathway by orthology. The organism may not use every step.
Class: Metabolism > Carbohydrate metabolism

Glucuronate pathway (uronate pathway) (module M00014, complete in this genome):
Step 1: UDP-glucose <=> UDP-glucuronate. UDP-glucose + H2O + 2 NAD+ <=> UDP-glucuronate + 2 NADH + 2 H+ (R00286, EC 1.1.1.22). Catalysed by UDPglucose 6-dehydrogenase: UGDH (100948151).
Step 2: UDP-glucuronate <=> beta-D-Glucuronoside. UDP-glucuronate + ROH <=> UDP + beta-D-Glucuronoside (R01383, EC 2.4.1.17). Catalysed by glucuronosyltransferase: UGT1A1 (100940789), 100941416, 100945849, 100946156, 100947201, 100953208, 100953514, UGT1A6 (100955507), 100955824, 100956131, 100956767, 100957081, 100960455, 111721727.
Step 3: beta-D-Glucuronoside => D-Glucuronate. H2O + beta-D-Glucuronoside <=> D-Glucuronate + Alcohol (R01478, EC 3.2.1.31). Catalysed by beta-glucuronidase: GUSB (100946106); klotho: KL (100956116).
Step 4: D-Glucuronate <=> L-Gulonate. L-Gulonate + NADP+ <=> D-Glucuronate + NADPH + H+ (R01481, EC 1.1.1.2). Catalysed by alcohol dehydrogenase (NADP+): AKR1A1 (100950681).
Step 5: L-Gulonate <=> 3-Dehydro-L-gulonate. L-Gulonate + NAD+ <=> 3-Dehydro-L-gulonate + NADH + H+ (R02640, EC 1.1.1.45). Catalysed by L-gulonate 3-dehydrogenase: CRYL1 (100952755).
Step 6: 3-Dehydro-L-gulonate <=> L-Xylulose. 3-Dehydro-L-gulonate <=> L-Xylulose + CO2 (R01905, EC 4.1.1.34). Catalysed by dehydro-L-gulonate decarboxylase: BKGD (100958209).
Step 7: L-Xylulose <=> Xylitol. Xylitol + NADP+ <=> L-Xylulose + NADPH + H+ (R01904, EC 1.1.1.10). Catalysed by L-xylulose reductase: DCXR (100947955).
Step 8: Xylitol <=> D-Xylulose. Xylitol + NAD+ <=> D-Xylulose + NADH + H+ (R01896, EC 1.1.1.14). Catalysed by L-iditol 2-dehydrogenase: SORD (100944521).
Step 9: D-Xylulose <=> D-Xylulose 5-phosphate. ATP + D-Xylulose <=> ADP + D-Xylulose 5-phosphate (R01639, EC 2.7.1.17). Catalysed by xylulokinase: XYLB (100960923).

Further reactions:
D-Glucose 1-phosphate => UDP-glucose. UTP + D-Glucose 1-phosphate <=> Diphosphate + UDP-glucose (R00289, EC 2.7.7.9). Catalysed by UTP--glucose-1-phosphate uridylyltransferase: UGP2 (100945453).
Xylitol <=> D-Xylose. Xylitol + NADP+ <=> D-Xylose + NADPH + H+ (R01431, EC 1.1.1.21). Catalysed by aldehyde reductase: 100957227, 100962268.
D-Xylose => D-Xylonolactone. D-Xylose + NADP+ <=> D-Xylonolactone + NADPH + H+ (R01430, EC 1.1.1.179). Catalysed by dihydrodiol dehydrogenase / D-xylose 1-dehydrogenase (NADP): DHDH (100957809).
D-Ribulose 5-phosphate <=> D-Xylulose 5-phosphate (R01529, EC 5.1.3.1). Catalysed by ribulose-phosphate 3-epimerase: RPE (100959717).
D-Ribulose <=> D-Ribulose 5-phosphate. ATP + D-Ribulose <=> ADP + D-Ribulose 5-phosphate (R01526, EC 2.7.1.47). Catalysed by D-ribulokinase: FGGY (100949795).
L-Arabitol <=> L-Arabinose. L-Arabitol + NAD+ <=> L-Arabinose + NADH + H+ (R01758, EC 1.1.1.21). Catalysed by aldehyde reductase: 100957227, 100962268.
L-Arabitol <=> L-Arabinose. L-Arabitol + NADP+ <=> L-Arabinose + NADPH + H+ (R01759, EC 1.1.1.21). Catalysed by aldehyde reductase: 100957227, 100962268.
D-Ribitol 5-phosphate <=> CDP-ribitol. CTP + D-Ribitol 5-phosphate <=> Diphosphate + CDP-ribitol (R02921, EC 2.7.7.40). Catalysed by D-ribitol-5-phosphate cytidylyltransferase: CRPPA (100946143).

Modules complete in this genome:
Ascorbate biosynthesis, animals, glucose-1P => ascorbate (M00129)
Glucuronate pathway (uronate pathway) (M00014)
